Organism: Qipengyuania algicida. Proteins placed by automatic annotation (unreviewed entries).

Sub-pathway: protoheme from protoporphyrin-IX
Step 1 of 1: protoporphyrin ferrochelatase (EC 4.98.1.1); coproporphyrin ferrochelatase (EC 4.99.1.9). Genes: hemH (GRI58_13915, A0A845AN25)
  heme b + 2 H(+) = protoporphyrin IX + Fe(2+) [RHEA:22584]
  Fe-coproporphyrin III + 2 H(+) = coproporphyrin III + Fe(2+) [RHEA:49572]

Pathway: protoheme biosynthesis (porphyrin-containing compound metabolism) in Qipengyuania algicida.
